Pathway: Hormone signaling - Trichosporon asahii var. asahii
KEGG pathway tasa04081
Organism: Trichosporon asahii var. asahii (Eukaryotes > Fungi > Basidiomycetes > Tremellomycetes)
Derived from the reference map by orthology, which does not show that the pathway is active here.
Class: Environmental Information Processing > Signaling molecules and interaction

Interactions and regulation (reference wiring, genes placed by orthology):
  3',5'-Cyclic AMP activates A1Q1_02702 [PKA]/A1Q1_04065 [PKA].
  A1Q1_01784 [GNB1] activates A1Q1_01431 [RHOA].

Genes:
  A1Q1_01784: mating factor receptor-coupled G protein [K04536]
  A1Q1_02702: cAMP dependent protein kinase catalytic subunit [K04345; EC 2.7.11.11]
  A1Q1_04065: serine/threonine kinase [K04345; EC 2.7.11.11]
  A1Q1_00136: G-protein alpha-subunit [K04630]
  A1Q1_05885: G-protein alpha subunit Cga2 [K04630]
  A1Q1_03072: hypothetical protein [K14685]
  A1Q1_01431: rho1 GTPase [K04513]
  A1Q1_02494: hypothetical protein [K07297]
